Pathway: Autoimmune thyroid disease - Dipodomys ordii (Ord's kangaroo rat)
KEGG pathway dord05320
Organism: Dipodomys ordii (Ord's kangaroo rat) (Eukaryotes > Animals > Mammals > Rodents)
Derived from the reference map by orthology, which does not show that the pathway is active here.
Class: Human Diseases > Immune disease

Interactions and regulation (reference wiring, genes placed by orthology)
Cd80/Cd86 activates Cd28.
105999831 [MHC2] group (105999831 [MHC2], 105999834 [MHC2], 105999835 [MHC2], 105999836 [MHC2], 105999837 [MHC2], 105999872 [MHC2], 105999877 [MHC2], 105999881 [MHC2], 105999888 [MHC2], 105999890 [MHC2], 106001844 [MHC2], 106002959 [MHC2]) activates 106000422 [TRAV].
Faslg activates Fas.
105996874 [MHC1] group (105996874 [MHC1], 105996957 [MHC1], 105996958 [MHC1], 105996964 [MHC1], 105996972 [MHC1], 106001400 [MHC1], 106001802 [MHC1]) activates 106000422 [TRAV].
Cd40lg activates Cd40.
Cd86 activates Cd28.

Genes
Tpo (105995174): thyroid peroxidase [K00431; EC 1.11.1.8]
105992458: granzyme B-like [K01353; EC 3.4.21.79]
105992478: granzyme B-like [K01353; EC 3.4.21.79]
105992489: granzyme B-like [K01353; EC 3.4.21.79]
Cd40 (105981696): tumor necrosis factor receptor superfamily member 5 isoform X1 [K03160]
Cd40lg (105986972): CD40 ligand [K03161]
Tshr (105984073): thyrotropin receptor [K04249]
Faslg (105985196): tumor necrosis factor ligand superfamily member 6 [K04389]
Fas (105986214): tumor necrosis factor receptor superfamily member 6 [K04390]
Tshb (105991889): thyrotropin subunit beta [K05251]
Cd80 (105987998): T-lymphocyte activation antigen CD80 isoform X1 [K05412]
Cd86 (105988000): T-lymphocyte activation antigen CD86 isoform X1 [K05413]
105988955: interferon alpha-3-like [K05414]
105988956: interferon alpha-3-like [K05414]
105988976: interferon alpha-2-like [K05414]
105988979: interferon alpha-2-like [K05414]
105988997: interferon alpha-3-like [K05414]
105988998: interferon alpha-3-like [K05414]
105989000: interferon alpha-3-like [K05414]
Il5 (105998944): interleukin 5 [K05428]
Il2 (105989886): interleukin-2 [K05429]
Il4 (105996721): interleukin-4 [K05430]
Il10 (105986462): interleukin 10 [K05443]
Cd28 (105981051): T-cell-specific surface glycoprotein CD28 [K06470]
Ctla4 (105997679): cytotoxic T-lymphocyte-associated protein 4 [K06538]
105996874: patr class I histocompatibility antigen, A-2 alpha chain-like [K06751]
105996957: HLA class I histocompatibility antigen, B-7 alpha chain-like isoform X1 [K06751]
105996958: LOW QUALITY PROTEIN: HLA class I histocompatibility antigen, B-27 alpha chain-like [K06751]
105996964: HLA class I histocompatibility antigen, A-11 alpha chain-like [K06751]
105996972: HLA class I histocompatibility antigen, B-46 alpha chain-like [K06751]
106001400: LOW QUALITY PROTEIN: class I histocompatibility antigen, Non-RT1.A alpha-1 chain-like [K06751]
106001802: H-2 class I histocompatibility antigen, Q9 alpha chain-like [K06751]
105999831: HLA class II histocompatibility antigen, DM alpha chain [K06752]
105999834: HLA class II histocompatibility antigen, DR beta 4 chain-like isoform X1 [K06752]
105999835: HLA class II histocompatibility antigen, DRB1-12 beta chain-like [K06752]
105999836: H-2 class II histocompatibility antigen, E-S beta chain-like isoform X1 [K06752]
105999837: HLA class II histocompatibility antigen, DRB1-10 beta chain-like [K06752]
105999872: HLA class II histocompatibility antigen, DR alpha chain [K06752]
105999877: HLA class II histocompatibility antigen, DP beta 1 chain isoform X1 [K06752]
105999881: HLA class II histocompatibility antigen, DP alpha 1 chain [K06752]
105999888: HLA class II histocompatibility antigen, DM beta chain [K06752]
105999890: HLA class II histocompatibility antigen, DO alpha chain [K06752]
106001844: H-2 class II histocompatibility antigen, E-S beta chain-like [K06752]
106002959: HLA class II histocompatibility antigen, DRB1-11 beta chain-like [K06752]
Prf1 (105986283): perforin-1 [K07818]
Cga (105998206): glycoprotein hormones alpha chain [K08522]
106000422: uncharacterized protein LOC106000422 [K10784]
Tg (105992347): thyroglobulin [K10809]
